Organism: Pectobacterium atrosepticum SCRI1043. Proteins placed by automatic annotation (unreviewed entries).

Member: epoxyqueuosine reductase (EC 1.17.99.6). Genes: queG (ECA3940, Q6D061), queH (ECA2800, Q6D3E4)
  epoxyqueuosine(34) in tRNA + AH2 = queuosine(34) in tRNA + A + H2O [RHEA:32159]

Pathway: tRNA-queuosine biosynthesis (trna modification) in Pectobacterium atrosepticum SCRI1043.
